MapMan bin: Amino acid metabolism > biosynthesis > serine family > cysteine > O-acetylserine sulfydrylase (OASS)
Species: Aegilops tauschii
Database: MapMan bin assignment (PLAZA 5.0)
Identifier: 4.1.4.2.2
Parent bin: Amino acid metabolism > biosynthesis > serine family > cysteine

Genes assigned to this bin (1):
- AET5Gv20073600
